A KEGG organism pathway
Organism: Microvirga sp. 17 mud 1-3 (Prokaryotes > Bacteria > Alphaproteobacteria > Microvirga)
Derived from the reference map by orthology, which does not show that the pathway is active here.

[Reaction sequence 1]
1. Acetyl-[acyl-carrier protein] + Malonyl-[acyl-carrier protein] => Acetoacetyl-[acp]. Acetyl-[acyl-carrier protein] + Malonyl-[acyl-carrier protein] <=> Acetoacetyl-[acp] + CO2 + Acyl-carrier protein (R04355, EC 2.3.1.179, 2.3.1.41). Catalysed by 3-oxoacyl-[acyl-carrier-protein] synthase I: C4E04_20260; 3-oxoacyl-[acyl-carrier-protein] synthase II: fabF (C4E04_12660), C4E04_19740, C4E04_19745.
2. Acetoacetyl-[acp] <=> (3R)-3-Hydroxybutanoyl-[acyl-carrier protein]. (3R)-3-Hydroxybutanoyl-[acyl-carrier protein] + NADP+ <=> Acetoacetyl-[acp] + NADPH + H+ (R04533, EC 1.1.1.100). Catalysed by 3-oxoacyl-[acyl-carrier protein] reductase: C4E04_03200, C4E04_07315, C4E04_07790, fabG (C4E04_12670), C4E04_19735.
3. (3R)-3-Hydroxybutanoyl-[acyl-carrier protein] <=> But-2-enoyl-[acyl-carrier protein]. (3R)-3-Hydroxybutanoyl-[acyl-carrier protein] <=> But-2-enoyl-[acyl-carrier protein] + H2O (R04428, EC 4.2.1.59). Catalysed by 3-hydroxyacyl-[acyl-carrier protein] dehydratase / trans-2-decenoyl-[acyl-carrier protein] isomerase: C4E04_20255; 3-hydroxyacyl-[acyl-carrier-protein] dehydratase: fabZ (C4E04_09425), C4E04_19750.
4. But-2-enoyl-[acyl-carrier protein] <=> Butyryl-[acp]. Butyryl-[acp] + NAD+ <=> But-2-enoyl-[acyl-carrier protein] + NADH + H+ (R04429, EC 1.3.1.9). Catalysed by enoyl-[acyl-carrier protein] reductase I: C4E04_01095, C4E04_06845, C4E04_20270. Alternatively: Butyryl-[acp] + NADP+ <=> But-2-enoyl-[acyl-carrier protein] + NADPH + H+ (R04430, EC 1.3.1.10). Catalysed by enoyl-[acyl-carrier protein] reductase I: C4E04_01095, C4E04_06845, C4E04_20270.
5. Butyryl-[acp] + Malonyl-[acyl-carrier protein] => 3-Oxohexanoyl-[acp]. Butyryl-[acp] + Malonyl-[acyl-carrier protein] <=> 3-Oxohexanoyl-[acp] + CO2 + Acyl-carrier protein (R04952, EC 2.3.1.179, 2.3.1.41). Catalysed by 3-oxoacyl-[acyl-carrier-protein] synthase I: C4E04_20260; 3-oxoacyl-[acyl-carrier-protein] synthase II: fabF, C4E04_19740, C4E04_19745.
6. 3-Oxohexanoyl-[acp] <=> (3R)-3-Hydroxyhexanoyl-[acyl-carrier protein]. (3R)-3-Hydroxyhexanoyl-[acyl-carrier protein] + NADP+ <=> 3-Oxohexanoyl-[acp] + NADPH + H+ (R04953, EC 1.1.1.100). Catalysed by 3-oxoacyl-[acyl-carrier protein] reductase: C4E04_03200, C4E04_07315, C4E04_07790, fabG, C4E04_19735.
7. (3R)-3-Hydroxyhexanoyl-[acyl-carrier protein] <=> trans-Hex-2-enoyl-[acp]. (3R)-3-Hydroxyhexanoyl-[acyl-carrier protein] <=> trans-Hex-2-enoyl-[acp] + H2O (R04954, EC 4.2.1.59). Catalysed by 3-hydroxyacyl-[acyl-carrier protein] dehydratase / trans-2-decenoyl-[acyl-carrier protein] isomerase: C4E04_20255; 3-hydroxyacyl-[acyl-carrier-protein] dehydratase: fabZ, C4E04_19750.
8. trans-Hex-2-enoyl-[acp] <=> Hexanoyl-[acp]. Hexanoyl-[acp] + NAD+ <=> trans-Hex-2-enoyl-[acp] + NADH + H+ (R04955, EC 1.3.1.9). Catalysed by enoyl-[acyl-carrier protein] reductase I: C4E04_01095, C4E04_06845, C4E04_20270. Alternatively: Hexanoyl-[acp] + NADP+ <=> trans-Hex-2-enoyl-[acp] + NADPH + H+ (R04956, EC 1.3.1.10). Catalysed by enoyl-[acyl-carrier protein] reductase I: C4E04_01095, C4E04_06845, C4E04_20270.
9. Hexanoyl-[acp] + Malonyl-[acyl-carrier protein] => 3-Oxooctanoyl-[acp]. Hexanoyl-[acp] + Malonyl-[acyl-carrier protein] <=> 3-Oxooctanoyl-[acp] + CO2 + Acyl-carrier protein (R04957, EC 2.3.1.179, 2.3.1.41). Catalysed by 3-oxoacyl-[acyl-carrier-protein] synthase I: C4E04_20260; 3-oxoacyl-[acyl-carrier-protein] synthase II: fabF, C4E04_19740, C4E04_19745.
10. 3-Oxooctanoyl-[acp] <=> (3R)-3-Hydroxyoctanoyl-[acyl-carrier protein]. (3R)-3-Hydroxyoctanoyl-[acyl-carrier protein] + NADP+ <=> 3-Oxooctanoyl-[acp] + NADPH + H+ (R04536, EC 1.1.1.100). Catalysed by 3-oxoacyl-[acyl-carrier protein] reductase: C4E04_03200, C4E04_07315, C4E04_07790, fabG, C4E04_19735.
11. (3R)-3-Hydroxyoctanoyl-[acyl-carrier protein] <=> trans-Oct-2-enoyl-[acp]. (3R)-3-Hydroxyoctanoyl-[acyl-carrier protein] <=> trans-Oct-2-enoyl-[acp] + H2O (R04537, EC 4.2.1.59). Catalysed by 3-hydroxyacyl-[acyl-carrier protein] dehydratase / trans-2-decenoyl-[acyl-carrier protein] isomerase: C4E04_20255; 3-hydroxyacyl-[acyl-carrier-protein] dehydratase: fabZ, C4E04_19750.
12. trans-Oct-2-enoyl-[acp] <=> Octanoyl-[acp]. Octanoyl-[acp] + NAD+ <=> trans-Oct-2-enoyl-[acp] + NADH + H+ (R04958, EC 1.3.1.9). Catalysed by enoyl-[acyl-carrier protein] reductase I: C4E04_01095, C4E04_06845, C4E04_20270. Alternatively: Octanoyl-[acp] + NADP+ <=> trans-Oct-2-enoyl-[acp] + NADPH + H+ (R04959, EC 1.3.1.10). Catalysed by enoyl-[acyl-carrier protein] reductase I: C4E04_01095, C4E04_06845, C4E04_20270.
13. Octanoyl-[acp] + Malonyl-[acyl-carrier protein] => 3-Oxodecanoyl-[acp]. Octanoyl-[acp] + Malonyl-[acyl-carrier protein] <=> 3-Oxodecanoyl-[acp] + CO2 + Acyl-carrier protein (R04960, EC 2.3.1.179, 2.3.1.41). Catalysed by 3-oxoacyl-[acyl-carrier-protein] synthase I: C4E04_20260; 3-oxoacyl-[acyl-carrier-protein] synthase II: fabF, C4E04_19740, C4E04_19745.
14. 3-Oxodecanoyl-[acp] <=> (3R)-3-Hydroxydecanoyl-[acyl-carrier protein]. (3R)-3-Hydroxydecanoyl-[acyl-carrier protein] + NADP+ <=> 3-Oxodecanoyl-[acp] + NADPH (R04534, EC 1.1.1.100). Catalysed by 3-oxoacyl-[acyl-carrier protein] reductase: C4E04_03200, C4E04_07315, C4E04_07790, fabG, C4E04_19735.
15. (3R)-3-Hydroxydecanoyl-[acyl-carrier protein] <=> trans-Dec-2-enoyl-[acp]. (3R)-3-Hydroxydecanoyl-[acyl-carrier protein] <=> trans-Dec-2-enoyl-[acp] + H2O (R04535, EC 4.2.1.59). Catalysed by 3-hydroxyacyl-[acyl-carrier protein] dehydratase / trans-2-decenoyl-[acyl-carrier protein] isomerase: C4E04_20255; 3-hydroxyacyl-[acyl-carrier-protein] dehydratase: fabZ, C4E04_19750.
16. trans-Dec-2-enoyl-[acp] <=> Decanoyl-[acp]. Decanoyl-[acp] + NAD+ <=> trans-Dec-2-enoyl-[acp] + NADH + H+ (R04961, EC 1.3.1.9). Catalysed by enoyl-[acyl-carrier protein] reductase I: C4E04_01095, C4E04_06845, C4E04_20270. Alternatively: Decanoyl-[acp] + NADP+ <=> trans-Dec-2-enoyl-[acp] + NADPH + H+ (R04962, EC 1.3.1.10). Catalysed by enoyl-[acyl-carrier protein] reductase I: C4E04_01095, C4E04_06845, C4E04_20270.
17. Decanoyl-[acp] + Malonyl-[acyl-carrier protein] => 3-Oxododecanoyl-[acp]. Decanoyl-[acp] + Malonyl-[acyl-carrier protein] <=> 3-Oxododecanoyl-[acp] + CO2 + Acyl-carrier protein (R04963, EC 2.3.1.179, 2.3.1.41). Catalysed by 3-oxoacyl-[acyl-carrier-protein] synthase I: C4E04_20260; 3-oxoacyl-[acyl-carrier-protein] synthase II: fabF, C4E04_19740, C4E04_19745.
18. 3-Oxododecanoyl-[acp] <=> (3R)-3-Hydroxydodecanoyl-[acyl-carrier protein]. (3R)-3-Hydroxydodecanoyl-[acyl-carrier protein] + NADP+ <=> 3-Oxododecanoyl-[acp] + NADPH + H+ (R04964, EC 1.1.1.100). Catalysed by 3-oxoacyl-[acyl-carrier protein] reductase: C4E04_03200, C4E04_07315, C4E04_07790, fabG, C4E04_19735.
19. (3R)-3-Hydroxydodecanoyl-[acyl-carrier protein] <=> trans-Dodec-2-enoyl-[acp]. (3R)-3-Hydroxydodecanoyl-[acyl-carrier protein] <=> trans-Dodec-2-enoyl-[acp] + H2O (R04965, EC 4.2.1.59). Catalysed by 3-hydroxyacyl-[acyl-carrier protein] dehydratase / trans-2-decenoyl-[acyl-carrier protein] isomerase: C4E04_20255; 3-hydroxyacyl-[acyl-carrier-protein] dehydratase: fabZ, C4E04_19750.
20. trans-Dodec-2-enoyl-[acp] <=> Dodecanoyl-[acyl-carrier protein]. Dodecanoyl-[acyl-carrier protein] + NAD+ <=> trans-Dodec-2-enoyl-[acp] + NADH + H+ (R04724, EC 1.3.1.9). Catalysed by enoyl-[acyl-carrier protein] reductase I: C4E04_01095, C4E04_06845, C4E04_20270. Alternatively: Dodecanoyl-[acyl-carrier protein] + NADP+ <=> trans-Dodec-2-enoyl-[acp] + NADPH + H+ (R04725, EC 1.3.1.10). Catalysed by enoyl-[acyl-carrier protein] reductase I: C4E04_01095, C4E04_06845, C4E04_20270.
21. Dodecanoyl-[acyl-carrier protein] + Malonyl-[acyl-carrier protein] => 3-Oxotetradecanoyl-[acp]. Dodecanoyl-[acyl-carrier protein] + Malonyl-[acyl-carrier protein] <=> 3-Oxotetradecanoyl-[acp] + CO2 + Acyl-carrier protein (R04726, EC 2.3.1.179, 2.3.1.41). Catalysed by 3-oxoacyl-[acyl-carrier-protein] synthase I: C4E04_20260; 3-oxoacyl-[acyl-carrier-protein] synthase II: fabF, C4E04_19740, C4E04_19745.
22. 3-Oxotetradecanoyl-[acp] <=> (3R)-3-Hydroxytetradecanoyl-[acyl-carrier protein]. (3R)-3-Hydroxytetradecanoyl-[acyl-carrier protein] + NADP+ <=> 3-Oxotetradecanoyl-[acp] + NADPH + H+ (R04566, EC 1.1.1.100). Catalysed by 3-oxoacyl-[acyl-carrier protein] reductase: C4E04_03200, C4E04_07315, C4E04_07790, fabG, C4E04_19735.
23. (3R)-3-Hydroxytetradecanoyl-[acyl-carrier protein] <=> trans-Tetradec-2-enoyl-[acp]. (3R)-3-Hydroxytetradecanoyl-[acyl-carrier protein] <=> trans-Tetradec-2-enoyl-[acp] + H2O (R04568, EC 4.2.1.59). Catalysed by 3-hydroxyacyl-[acyl-carrier protein] dehydratase / trans-2-decenoyl-[acyl-carrier protein] isomerase: C4E04_20255; 3-hydroxyacyl-[acyl-carrier-protein] dehydratase: fabZ, C4E04_19750.
24. trans-Tetradec-2-enoyl-[acp] <=> Tetradecanoyl-[acp]. Tetradecanoyl-[acp] + NAD+ <=> trans-Tetradec-2-enoyl-[acp] + NADH + H+ (R04966, EC 1.3.1.9). Catalysed by enoyl-[acyl-carrier protein] reductase I: C4E04_01095, C4E04_06845, C4E04_20270. Alternatively: Tetradecanoyl-[acp] + NADP+ <=> trans-Tetradec-2-enoyl-[acp] + NADPH + H+ (R04967, EC 1.3.1.10). Catalysed by enoyl-[acyl-carrier protein] reductase I: C4E04_01095, C4E04_06845, C4E04_20270.
25. Tetradecanoyl-[acp] + Malonyl-[acyl-carrier protein] => 3-Oxohexadecanoyl-[acp]. Tetradecanoyl-[acp] + Malonyl-[acyl-carrier protein] <=> 3-Oxohexadecanoyl-[acp] + CO2 + Acyl-carrier protein (R04968, EC 2.3.1.179, 2.3.1.41). Catalysed by 3-oxoacyl-[acyl-carrier-protein] synthase I: C4E04_20260; 3-oxoacyl-[acyl-carrier-protein] synthase II: fabF, C4E04_19740, C4E04_19745.
26. 3-Oxohexadecanoyl-[acp] <=> (3R)-3-Hydroxypalmitoyl-[acyl-carrier protein]. (3R)-3-Hydroxypalmitoyl-[acyl-carrier protein] + NADP+ <=> 3-Oxohexadecanoyl-[acp] + NADPH + H+ (R04543, EC 1.1.1.100). Catalysed by 3-oxoacyl-[acyl-carrier protein] reductase: C4E04_03200, C4E04_07315, C4E04_07790, fabG, C4E04_19735.
27. (3R)-3-Hydroxypalmitoyl-[acyl-carrier protein] <=> trans-Hexadec-2-enoyl-[acp]. (3R)-3-Hydroxypalmitoyl-[acyl-carrier protein] <=> trans-Hexadec-2-enoyl-[acp] + H2O (R04544, EC 4.2.1.59). Catalysed by 3-hydroxyacyl-[acyl-carrier protein] dehydratase / trans-2-decenoyl-[acyl-carrier protein] isomerase: C4E04_20255; 3-hydroxyacyl-[acyl-carrier-protein] dehydratase: fabZ, C4E04_19750.
28. trans-Hexadec-2-enoyl-[acp] <=> Hexadecanoyl-[acp]. Hexadecanoyl-[acp] + NAD+ <=> trans-Hexadec-2-enoyl-[acp] + NADH + H+ (R04969, EC 1.3.1.9). Catalysed by enoyl-[acyl-carrier protein] reductase I: C4E04_01095, C4E04_06845, C4E04_20270. Alternatively: Hexadecanoyl-[acp] + NADP+ <=> trans-Hexadec-2-enoyl-[acp] + NADPH + H+ (R04970, EC 1.3.1.10). Catalysed by enoyl-[acyl-carrier protein] reductase I: C4E04_01095, C4E04_06845, C4E04_20270.

[Reaction sequence 2 (genes listed for only part of it)]
1. Acetyl-CoA <=> Malonyl-CoA. ATP + Acetyl-CoA + HCO3- <=> ADP + Orthophosphate + Malonyl-CoA (R00742, EC 6.4.1.2). Catalysed by acetyl-CoA carboxylase, biotin carboxylase subunit: accC (C4E04_09035); acetyl-CoA carboxylase carboxyl transferase subunit alpha: C4E04_02865; acetyl-CoA carboxylase carboxyl transferase subunit beta: C4E04_19510; acetyl-CoA carboxylase biotin carboxyl carrier protein: accB (C4E04_09040).
2. Malonyl-CoA => Malonyl-[acyl-carrier protein]. Malonyl-CoA + Acyl-carrier protein <=> CoA + Malonyl-[acyl-carrier protein] (R01626, EC 2.3.1.39). Catalysed by [acyl-carrier-protein] S-malonyltransferase: fabD (C4E04_12675).
3. From the substrate of step 1: Acetyl-CoA => Acetyl-[acyl-carrier protein]. Reaction R01624. No gene is listed for this step.
4. Acetyl-[acyl-carrier protein] + Malonyl-[acyl-carrier protein] => Acetoacetyl-[acp]. Reaction R04355 (C4E04_20260, fabF, C4E04_19740, C4E04_19745), as in step 1 of reaction sequence 1.
* Alternative to steps 3-4: Acetyl-CoA + Malonyl-[acyl-carrier protein] => Acetoacetyl-[acp]. Acetyl-CoA + Malonyl-[acyl-carrier protein] <=> Acetoacetyl-[acp] + CoA + CO2 (R10707, EC 2.3.1.180). Catalysed by 3-oxoacyl-[acyl-carrier-protein] synthase III: C4E04_09705.

[Further reactions]
* Hexadecanoic acid => Palmitoyl-CoA. ATP + Hexadecanoic acid + CoA <=> AMP + Palmitoyl-CoA + Diphosphate (R01280, EC 6.2.1.3). Catalysed by long-chain-fatty-acid---CoA ligase: C4E04_04715, C4E04_05840.
* Acyl-[acyl-carrier protein] + Malonyl-[acyl-carrier protein] => 3-Oxoacyl-[acyl-carrier protein]. Acyl-[acyl-carrier protein] + Malonyl-[acyl-carrier protein] <=> 3-Oxoacyl-[acyl-carrier protein] + CO2 + Acyl-carrier protein (R02768, EC 2.3.1.179, 2.3.1.41). Catalysed by 3-oxoacyl-[acyl-carrier-protein] synthase I: C4E04_20260; 3-oxoacyl-[acyl-carrier-protein] synthase II: fabF, C4E04_19740, C4E04_19745.
* 3-Oxoacyl-[acyl-carrier protein] <=> (3R)-3-Hydroxyacyl-[acyl-carrier protein]. (3R)-3-Hydroxyacyl-[acyl-carrier protein] + NADP+ <=> 3-Oxoacyl-[acyl-carrier protein] + NADPH + H+ (R02767, EC 1.1.1.100). Catalysed by 3-oxoacyl-[acyl-carrier protein] reductase: C4E04_03200, C4E04_07315, C4E04_07790, fabG, C4E04_19735.
* (3R)-3-Hydroxyacyl-[acyl-carrier protein] <=> trans-2,3-Dehydroacyl-[acyl-carrier protein]. (3R)-3-Hydroxyacyl-[acyl-carrier protein] <=> trans-2,3-Dehydroacyl-[acyl-carrier protein] + H2O (R10208, EC 4.2.1.59). Catalysed by 3-hydroxyacyl-[acyl-carrier protein] dehydratase / trans-2-decenoyl-[acyl-carrier protein] isomerase: C4E04_20255; 3-hydroxyacyl-[acyl-carrier-protein] dehydratase: fabZ, C4E04_19750.
* trans-2,3-Dehydroacyl-[acyl-carrier protein] <=> Acyl-[acyl-carrier protein]. Acyl-[acyl-carrier protein] + NAD+ <=> trans-2,3-Dehydroacyl-[acyl-carrier protein] + NADH + H+ (R01403, EC 1.3.1.9). Catalysed by enoyl-[acyl-carrier protein] reductase I: C4E04_01095, C4E04_06845, C4E04_20270.
* trans-2,3-Dehydroacyl-[acyl-carrier protein] <=> Acyl-[acyl-carrier protein]. Acyl-[acyl-carrier protein] + NADP+ <=> trans-2,3-Dehydroacyl-[acyl-carrier protein] + NADPH + H+ (R01404, EC 1.3.1.10). Catalysed by enoyl-[acyl-carrier protein] reductase I: C4E04_01095, C4E04_06845, C4E04_20270.
* Hexadecanoyl-[acp] + Malonyl-[acyl-carrier protein] => 3-Oxostearoyl-[acp]. Hexadecanoyl-[acp] + Malonyl-[acyl-carrier protein] <=> 3-Oxostearoyl-[acp] + Acyl-carrier protein + CO2 (R07762, EC 2.3.1.179, 2.3.1.41). Catalysed by 3-oxoacyl-[acyl-carrier-protein] synthase I: C4E04_20260; 3-oxoacyl-[acyl-carrier-protein] synthase II: fabF, C4E04_19740, C4E04_19745.
* 3-Oxostearoyl-[acp] <=> (3R)-3-Hydroxyoctadecanoyl-[acyl-carrier protein]. 3-Oxostearoyl-[acp] + NADPH + H+ <=> (3R)-3-Hydroxyoctadecanoyl-[acyl-carrier protein] + NADP+ (R07763, EC 1.1.1.100). Catalysed by 3-oxoacyl-[acyl-carrier protein] reductase: C4E04_03200, C4E04_07315, C4E04_07790, fabG, C4E04_19735.
* (3R)-3-Hydroxyoctadecanoyl-[acyl-carrier protein] <=> (2E)-Octadecenoyl-[acp]. (3R)-3-Hydroxyoctadecanoyl-[acyl-carrier protein] <=> (2E)-Octadecenoyl-[acp] + H2O (R07764, EC 2.3.1.-, 4.2.1.-). Catalysed by 3-hydroxyacyl-[acyl-carrier-protein] dehydratase: fabZ, C4E04_19750.
* (2E)-Octadecenoyl-[acp] <=> Octadecanoyl-[acyl-carrier protein]. (2E)-Octadecenoyl-[acp] + NADH + H+ <=> Octadecanoyl-[acyl-carrier protein] + NAD+ (R07765, EC 1.3.1.9). Catalysed by enoyl-[acyl-carrier protein] reductase I: C4E04_01095, C4E04_06845, C4E04_20270.
* trans-Dec-2-enoyl-[acp] <=> cis-Dec-3-enoyl-[acp] (R07639, EC 5.3.3.14). Catalysed by 3-hydroxyacyl-[acyl-carrier protein] dehydratase / trans-2-decenoyl-[acyl-carrier protein] isomerase: C4E04_20255.
* Long-chain fatty acid => Long-chain acyl-CoA. ATP + Long-chain fatty acid + CoA <=> AMP + Diphosphate + Long-chain acyl-CoA (R00390, EC 6.2.1.3). Catalysed by long-chain-fatty-acid---CoA ligase: C4E04_04715, C4E04_05840.

[Other genes on the map]
* C4E04_06000: phosphopantetheine-binding protein [K02078]
* C4E04_12665: acyl carrier protein [K02078]

[Compounds on the reference map, across all species]
Acetyl-CoA; Malonyl-CoA; Palmitoyl-CoA; Acyl-[acyl-carrier protein]; Acyl-carrier protein; Hexadecanoic acid; Malonate; Long-chain fatty acid; 3-Oxoacyl-[acyl-carrier protein]; trans-2,3-Dehydroacyl-[acyl-carrier protein]; (9Z)-Octadecenoic acid; Oleoyl-[acyl-carrier protein]; Malonyl-[acyl-carrier protein]; (3R)-3-Hydroxyacyl-[acyl-carrier protein]; Octadecanoic acid; Decanoic acid; Dodecanoic acid; Long-chain acyl-CoA; Acetyl-[acyl-carrier protein]; Octadecanoyl-[acyl-carrier protein]; cis-Dec-3-enoyl-[acp]; But-2-enoyl-[acyl-carrier protein]; (3R)-3-Hydroxybutanoyl-[acyl-carrier protein]; (3R)-3-Hydroxydecanoyl-[acyl-carrier protein]; (3R)-3-Hydroxyoctanoyl-[acyl-carrier protein]; (3R)-3-Hydroxypalmitoyl-[acyl-carrier protein]; (3R)-3-Hydroxytetradecanoyl-[acyl-carrier protein]; Dodecanoyl-[acyl-carrier protein]; Acetoacetyl-[acp]; Butyryl-[acp]; 3-Oxohexanoyl-[acp]; (3R)-3-Hydroxyhexanoyl-[acyl-carrier protein]; trans-Hex-2-enoyl-[acp]; Hexanoyl-[acp]; 3-Oxooctanoyl-[acp]; trans-Oct-2-enoyl-[acp]; Octanoyl-[acp]; 3-Oxodecanoyl-[acp]; trans-Dec-2-enoyl-[acp]; Decanoyl-[acp]; 3-Oxododecanoyl-[acp]; (3R)-3-Hydroxydodecanoyl-[acyl-carrier protein]; trans-Dodec-2-enoyl-[acp]; 3-Oxotetradecanoyl-[acp]; trans-Tetradec-2-enoyl-[acp]; Tetradecanoyl-[acp]; 3-Oxohexadecanoyl-[acp]; trans-Hexadec-2-enoyl-[acp]; Hexadecanoyl-[acp]; Octanoic acid; Tetradecanoic acid; (9Z)-Hexadecenoic acid; 3-Oxostearoyl-[acp]; (3R)-3-Hydroxyoctadecanoyl-[acyl-carrier protein]; (2E)-Octadecenoyl-[acp]; Hexadecenoyl-[acyl-carrier protein]; Long-chain acyl-[acyl-carrier protein]; n-7 Unsaturated acyl-[acyl-carrier protein]

Name of this pathway: Fatty acid biosynthesis - Microvirga sp. 17 mud 1-3
KEGG pathway miv00061
Class: Metabolism > Lipid metabolism

[Modules complete in this genome]
* beta-Oxidation, acyl-CoA synthesis (M00086)
* Fatty acid biosynthesis, initiation (M00082)
* Fatty acid biosynthesis, elongation (M00083)

[Related pathways]
* Citrate cycle (TCA cycle); Fatty acid degradation; Mycolic acid biosynthesis; beta-Alanine metabolism; Glycerolipid metabolism; Glycerophospholipid metabolism; Pyruvate metabolism; Lipoic acid metabolism
